A KEGG organism pathway
Organism: Corynebacterium pelargi (Prokaryotes > Bacteria > Actinomycetota > Corynebacterium)
Projected from a reference pathway through KEGG orthologs, so not all of it need apply to this organism.

Reactions:
* Benzoyl phosphate => Benzoate. Benzoyl phosphate + H2O <=> Benzoate + Orthophosphate (R01421, EC 3.6.1.7). Catalysed by acylphosphatase: acyP (CPELA_04105).
* Phenol => Catechol. Phenol + Oxygen + NADPH + H+ <=> Catechol + NADP+ + H2O (R00815, EC 1.14.13.7). Catalysed by phenol 2-monooxygenase (NADPH): pcpB (CPELA_07985).

Name of this pathway: Aminobenzoate degradation - Corynebacterium pelargi
KEGG pathway cpeg00627
Class: Metabolism > Xenobiotics biodegradation and metabolism
